Organism: Spirodela polyrhiza
Source: MapMan bin assignment (MapMan store resource 545)

Genes assigned to this bin (1):
- spipo16g0020800

MapMan bin: Chromatin organisation > post-translational histone modification > histone methylation > lysine methylation > COMPASS histone trimethylation complex > auxiliary component S2Lb
Identifier: 12.3.1.1.1.4
Parent bin: Chromatin organisation > post-translational histone modification > histone methylation > lysine methylation > COMPASS histone trimethylation complex
